# Mismatch repair - Candidatus Minimicrobia naudis
KEGG pathway mnd03430
Organism: Candidatus Minimicrobia naudis (Prokaryotes > Bacteria > Bacteria incertae sedis > Minimicrobia)
Genes are placed on KEGG's reference pathway by orthology. The organism may not use every step.
Only part of this genome's gene assignments is listed here.
Class: Genetic Information Processing > Replication and repair

Genes
  KOY48_01655: hypothetical protein [K03601; EC 3.1.11.6]
